One subsystem of EMBL GEMs Thioflavicoccus mobilis 8321, a genome-scale metabolic model of Thioflavicoccus mobilis 8321: 11 reactions and 13 genes.
The model file names no subsystems; reactions are grouped by the subsystem or pathway that their identifiers have in BiGG, VMH, KEGG or MetaCyc, so a group may be only a fragment of its pathway.

reaction | equation | compartment | EC | gene rule | PMID
Sedoheptulose 1,7-bisphosphate D-glyceraldehyde-3-phosphate-lyase | Sedoheptulose 1,7-bisphosphate <=> Dihydroxyacetone phosphate + D-Erythrose 4-phosphate | cytosol | 4.1.2.13 | WP_015279400.1 | -
Transaldolase | Glyceraldehyde 3-phosphate + Sedoheptulose 7-phosphate <=> D-Erythrose 4-phosphate + D-Fructose 6-phosphate | cytosol | 2.2.1.2 | WP_015280469.1 or WP_015280547.1 | -
Transketolase | D-Erythrose 4-phosphate + D-Xylulose 5-phosphate <=> D-Fructose 6-phosphate + Glyceraldehyde 3-phosphate | cytosol | 2.2.1.1 | WP_015281063.1 or (WP_015279754.1 and WP_015279755.1) | -
Transketolase | Alpha-D-Ribose 5-phosphate + D-Xylulose 5-phosphate <=> Glyceraldehyde 3-phosphate + Sedoheptulose 7-phosphate | cytosol | 2.2.1.1 | WP_015281063.1 or (WP_015279754.1 and WP_015279755.1) | -
Glucose 6-phosphate dehydrogenase | D-Glucose 6-phosphate + NADP+ <=> 6-phospho-D-glucono-1,5-lactone + H+ + NADPH | cytosol | 1.1.1.49 | WP_015281855.1 or WP_015282305.1 | -
6-phosphogluconolactonase | 6-phospho-D-glucono-1,5-lactone + H2O => 6-Phospho-D-gluconate + H+ | cytosol | 3.1.1.31 | WP_015279427.1 | -
Phosphogluconate dehydrogenase | 6-Phospho-D-gluconate + NADP+ => CO2 + NADPH + D-Ribulose 5-phosphate | cytosol | 1.1.1.44 | WP_015280881.1 or WP_015281856.1 | -
Ribulose 5-phosphate 3-epimerase | D-Ribulose 5-phosphate <=> D-Xylulose 5-phosphate | cytosol | 5.1.3.1 | WP_015282433.1 | -
Ribose-5-phosphate isomerase | Alpha-D-Ribose 5-phosphate <=> D-Ribulose 5-phosphate | cytosol | 5.3.1.6 | WP_015280130.1 | -
Glucose 6 phosphate isomerase | D-Glucose 6-phosphate <=> Beta D glucose 6 phosphate | cytosol | 5.3.1.9 | - | -
Beta-D-Glucose-6-phosphate NADP+ 1-oxoreductase | NADP+ + Beta D glucose 6 phosphate => 6-phospho-D-glucono-1,5-lactone + H+ + NADPH | cytosol | 1.1.1.49 | WP_015281855.1 | -

Genes: WP_015279400.1, WP_015281855.1, WP_015282305.1, WP_015280881.1, WP_015281856.1, WP_015279427.1, WP_015282433.1, WP_015280130.1, WP_015280469.1, WP_015280547.1, WP_015281063.1, WP_015279754.1, WP_015279755.1

Subsystem: Pentose phosphate pathway